L-valine biosynthesis in Corynebacterium sanguinis

Class: Amino-acid biosynthesis. Proteins placed by automatic annotation (unreviewed entries).

Sub-pathway: L-valine from pyruvate
Step 1 of 4: acetolactate synthase (EC 2.2.1.6). Genes: ilvN (H0H28_03180, A0A6C1TY17), H0H28_03185 (A0A6I7R570), H0H28_08925 (A0A838X3V3)
  2 pyruvate + H(+) = (2S)-2-acetolactate + CO2 [RHEA:25249]
Step 2 of 4: ketol-acid reductoisomerase (NADP(+)) (EC 1.1.1.86); ketol-acid reductoisomerase [NAD(P)(+)] (EC 1.1.1.383). Genes: ilvC (H0H28_03175, A0A838WRF4)
  (2R)-2,3-dihydroxy-3-methylbutanoate + NADP(+) = (2S)-2-acetolactate + NADPH + H(+) [RHEA:22068]
  (2R,3R)-2,3-dihydroxy-3-methylpentanoate + NADP(+) = (S)-2-ethyl-2-hydroxy-3-oxobutanoate + NADPH + H(+) [RHEA:13493]
Step 3 of 4: dihydroxy-acid dehydratase (EC 4.2.1.9). Genes: ilvD (H0H28_03200, A0A838WR71)
  (2R)-2,3-dihydroxy-3-methylbutanoate = 3-methyl-2-oxobutanoate + H2O [RHEA:24809]
  (2R,3R)-2,3-dihydroxy-3-methylpentanoate = (S)-3-methyl-2-oxopentanoate + H2O [RHEA:27694]
Step 4 of 4: branched-chain-amino-acid transaminase (EC 2.6.1.42). Genes: H0H28_05960 (A0A838WP44)
  L-isoleucine + 2-oxoglutarate = (S)-3-methyl-2-oxopentanoate + L-glutamate [RHEA:24801]
  L-leucine + 2-oxoglutarate = 4-methyl-2-oxopentanoate + L-glutamate [RHEA:18321]
  L-valine + 2-oxoglutarate = 3-methyl-2-oxobutanoate + L-glutamate [RHEA:24813]
